A KEGG organism pathway
Organism: Polynucleobacter corsicus (Prokaryotes > Bacteria > Betaproteobacteria > Polynucleobacter)
Projected from a reference pathway through KEGG orthologs, so not all of it need apply to this organism.

Reaction sequence 1:
1. Pyruvate + Thiamin diphosphate => 2-(alpha-Hydroxyethyl)thiamine diphosphate. Pyruvate + Thiamin diphosphate <=> 2-(alpha-Hydroxyethyl)thiamine diphosphate + CO2 (R00014, EC 1.2.4.1). Catalysed by pyruvate dehydrogenase E1 component: aceE (C2747_05945), mdeB (C2747_08570).
2. 2-(alpha-Hydroxyethyl)thiamine diphosphate + Enzyme N6-(lipoyl)lysine <=> [Dihydrolipoyllysine-residue acetyltransferase] S-acetyldihydrolipoyllysine + Thiamin diphosphate (R03270, EC 1.2.4.1). Catalysed by pyruvate dehydrogenase E1 component: aceE, mdeB.
3. [Dihydrolipoyllysine-residue acetyltransferase] S-acetyldihydrolipoyllysine <=> Acetyl-CoA + Enzyme N6-(dihydrolipoyl)lysine. Acetyl-CoA + Enzyme N6-(dihydrolipoyl)lysine <=> CoA + [Dihydrolipoyllysine-residue acetyltransferase] S-acetyldihydrolipoyllysine (R02569, EC 2.3.1.12). Catalysed by pyruvate dehydrogenase E2 component (dihydrolipoyllysine-residue acetyltransferase): aceF (C2747_05940), aceF (C2747_08575).
* Alternative to steps 1-3: Pyruvate => Acetyl-CoA. Pyruvate + CoA + NAD+ <=> Acetyl-CoA + CO2 + NADH + H+ (R00209, EC 1.2.1.104). Catalysed by pyruvate dehydrogenase E1 component: aceE, mdeB; dihydrolipoyl dehydrogenase: lpdA (C2747_04865), lpdA (C2747_05935); pyruvate dehydrogenase E2 component (dihydrolipoyllysine-residue acetyltransferase): aceF.
4. Enzyme N6-(dihydrolipoyl)lysine <=> Enzyme N6-(lipoyl)lysine. Enzyme N6-(dihydrolipoyl)lysine + NAD+ <=> Enzyme N6-(lipoyl)lysine + NADH + H+ (R07618, EC 1.8.1.4). Catalysed by dihydrolipoyl dehydrogenase: lpdA.

Further reactions:
* (S)-Malate <=> Pyruvate + CO2. (S)-Malate + NADP+ <=> Pyruvate + CO2 + NADPH + H+ (R00216, EC 1.1.1.40). Catalysed by malate dehydrogenase (oxaloacetate-decarboxylating)(NADP+): C2747_01180.
* Oxaloacetate <=> (S)-Malate. (S)-Malate + NAD+ <=> Oxaloacetate + NADH + H+ (R00342, EC 1.1.1.37). Catalysed by malate dehydrogenase: C2747_05835.
* Pyruvate <=> Phosphoenolpyruvate. ATP + Pyruvate + H2O <=> AMP + Phosphoenolpyruvate + Orthophosphate (R00199, EC 2.7.9.2). Catalysed by pyruvate, water dikinase: ppsA (C2747_07070).
* Phosphoenolpyruvate => Pyruvate. ATP + Pyruvate <=> ADP + Phosphoenolpyruvate (R00200, EC 2.7.1.40). Catalysed by pyruvate kinase: pyk (C2747_09140).
* Acetate <=> Acetyl adenylate. ATP + Acetate <=> Diphosphate + Acetyl adenylate (R00316, EC 6.2.1.1). Catalysed by acetyl-CoA synthetase: acs (C2747_03815).
* Acetyl adenylate <=> Acetyl-CoA. Acetyl adenylate + CoA <=> AMP + Acetyl-CoA (R00236, EC 6.2.1.1). Catalysed by acetyl-CoA synthetase: acs.
* Acetyl-CoA => Acetoacetyl-CoA. 2 Acetyl-CoA <=> CoA + Acetoacetyl-CoA (R00238, EC 2.3.1.9). Catalysed by acetyl-CoA C-acetyltransferase: C2747_05300.
* Acetyl-CoA => (S)-Malate. (S)-Malate + CoA <=> Acetyl-CoA + H2O + Glyoxylate (R00472, EC 2.3.3.9). Catalysed by malate synthase: C2747_06090.
* Acetyl-CoA => Malonyl-CoA. ATP + Acetyl-CoA + HCO3- <=> ADP + Orthophosphate + Malonyl-CoA (R00742, EC 6.4.1.2). Catalysed by acetyl-CoA carboxylase, biotin carboxylase subunit: accC (C2747_01105); acetyl-CoA carboxylase carboxyl transferase subunit alpha: C2747_04955; acetyl-CoA carboxylase carboxyl transferase subunit beta: C2747_05735; acetyl-CoA carboxylase biotin carboxyl carrier protein: C2747_01110.
* Acetyl-CoA => alpha-Isopropylmalate. alpha-Isopropylmalate + CoA <=> Acetyl-CoA + 3-Methyl-2-oxobutanoic acid + H2O (R01213, EC 2.3.3.13). Catalysed by 2-isopropylmalate synthase: C2747_04120.
* Phosphoenolpyruvate => Pyruvate. Nucleoside triphosphate + Pyruvate <=> NDP + Phosphoenolpyruvate (R02320, EC 2.7.1.40). Catalysed by pyruvate kinase: pyk.
* Oxaloacetate <=> Phosphoenolpyruvate. GTP + Oxaloacetate <=> GDP + Phosphoenolpyruvate + CO2 (R00431, EC 4.1.1.32). Catalysed by phosphoenolpyruvate carboxykinase (GTP): C2747_10475.
* Oxaloacetate <=> Phosphoenolpyruvate. ITP + Oxaloacetate <=> IDP + Phosphoenolpyruvate + CO2 (R00726, EC 4.1.1.32). Catalysed by phosphoenolpyruvate carboxykinase (GTP): C2747_10475.
* (S)-Malate <=> Fumarate. (S)-Malate <=> Fumarate + H2O (R01082, EC 4.2.1.2). Catalysed by fumarate hydratase, class I: C2747_03810.
* (S)-Lactate => Pyruvate. (S)-Lactate + 2 Ferricytochrome c <=> Pyruvate + 2 Ferrocytochrome c + 2 H+ (R00196, EC 1.1.2.3). Catalysed by L-lactate dehydrogenase (cytochrome): C2747_06510.
* (R)-S-Lactoylglutathione => (R)-Lactate. (R)-S-Lactoylglutathione + H2O <=> Glutathione + (R)-Lactate (R01736, EC 3.1.2.6). Catalysed by hydroxyacylglutathione hydrolase: gloB (C2747_04310).
* (R)-S-Lactoylglutathione <=> Methylglyoxal. (R)-S-Lactoylglutathione <=> Glutathione + Methylglyoxal (R02530, EC 4.4.1.5). Catalysed by lactoylglutathione lyase: C2747_05235, gloA (C2747_05575).

Other genes on the map:
* C2747_07820: D-glycerate dehydrogenase [K00090; EC 1.1.1.79, 1.1.1.81, 1.1.1.215]

Name of this pathway: Pyruvate metabolism - Polynucleobacter corsicus
KEGG pathway pcos00620
Class: Metabolism > Carbohydrate metabolism

Modules complete in this genome:
* Pyruvate oxidation, pyruvate => acetyl-CoA (M00307)
